L-histidine degradation into L-glutamate in Saprolegnia parasitica CBS 223.65

Class: Amino-acid degradation. Proteins placed by automatic annotation (unreviewed entries).

Sub-pathway: N-formimidoyl-L-glutamate from L-histidine
Step 1 of 3: histidine ammonia-lyase (EC 4.3.1.3). Genes: SPRG_11730 (A0A067BW90)
  L-histidine = trans-urocanate + NH4(+) [RHEA:21232]
Step 3 of 3: imidazolonepropionase (EC 3.5.2.7). Genes: SPRG_20366 (A0A067CAF5)
  4-imidazolone-5-propanoate + H2O = N-formimidoyl-L-glutamate [RHEA:23660]

Not placed at a step:
Other members. Genes: SPRG_04491 (A0A067CMY4)
